L-leucine biosynthesis in Billgrantia montanilacus

Class: Amino-acid biosynthesis. Proteins placed by automatic annotation (unreviewed entries).

Sub-pathway: L-leucine from 3-methyl-2-oxobutanoate
Step 1 of 4: 2-isopropylmalate synthase (EC 2.3.3.13). Genes: leuA (DU505_02080, A0A368U5Z6)
  3-methyl-2-oxobutanoate + acetyl-CoA + H2O = (2S)-2-isopropylmalate + CoA + H(+) [RHEA:21524]
Step 2 of 4: 3-isopropylmalate dehydratase (EC 4.2.1.33). Genes: leuD (DU505_15390, A0A368TUK0), leuC (DU505_15395, A0A368TUT6), leuC (DU505_03585, A0A368U1U1), leuD (DU505_03580, A0A368U7E7)
  (2R,3S)-3-isopropylmalate = (2S)-2-isopropylmalate [RHEA:32287]
Step 3 of 4: 3-isopropylmalate dehydrogenase (EC 1.1.1.85). Genes: leuB (DU505_03575, A0A368U4G4)
  (2R,3S)-3-isopropylmalate + NAD(+) = 4-methyl-2-oxopentanoate + CO2 + NADH [RHEA:32271]
Step 4 of 4: branched-chain-amino-acid transaminase (EC 2.6.1.42). Genes: DU505_20700 (A0A368TP99)
  L-leucine + 2-oxoglutarate = 4-methyl-2-oxopentanoate + L-glutamate [RHEA:18321]
  L-isoleucine + 2-oxoglutarate = (S)-3-methyl-2-oxopentanoate + L-glutamate [RHEA:24801]
  L-valine + 2-oxoglutarate = 3-methyl-2-oxobutanoate + L-glutamate [RHEA:24813]
Step 4 of 4: branched-chain-amino-acid transaminase (EC 2.6.1.42). Genes: ilvE (DU505_10790, A0A368TXQ4)
  L-isoleucine + 2-oxoglutarate = (S)-3-methyl-2-oxopentanoate + L-glutamate [RHEA:24801]
  L-valine + 2-oxoglutarate = 3-methyl-2-oxobutanoate + L-glutamate [RHEA:24813]
  L-leucine + 2-oxoglutarate = 4-methyl-2-oxopentanoate + L-glutamate [RHEA:18321]
